RNA processing > RNA 5'-end capping > mRNA capping enzyme
Cardamine hirsuta, MapMan bin assignment (PLAZA 5.0)

Identifier: 16.1.1
Parent bin: RNA processing > RNA 5'-end capping

Genes assigned to this bin (4):
- CARHR211640
- CARHR289340
- CARHR083480
- CARHR211650
